FMN biosynthesis in Gluconacetobacter asukensis

Class: Cofactor biosynthesis. Proteins placed by automatic annotation (unreviewed entries).

Sub-pathway: FMN from riboflavin (ATP route)
Step 1 of 1: riboflavin kinase (EC 2.7.1.26); FAD synthase (EC 2.7.7.2). Genes: HLH35_14505 (A0A7W4J261)
  riboflavin + ATP = FMN + ADP + H(+) [RHEA:14357]
  FMN + ATP + H(+) = FAD + diphosphate [RHEA:17237]
